Murein Recycling in Bartonella alsatica IBS 382
Subsystem of EMBL GEMs Bartonella alsatica IBS 382, a genome-scale metabolic model of Bartonella alsatica IBS 382. It holds 6 reactions and 4 genes.
The model file names no subsystems; reactions are grouped by the subsystem or pathway that their identifiers have in BiGG, VMH, KEGG or MetaCyc, so a group may be only a fragment of its pathway.

reaction | equation | compartment | EC | gene rule | PMID
Murein lytic transglycosylase (murein4p4p) (periplasm) | Two linked disacharide tetrapeptide murein units (uncrosslinked, middle of chain) => 2 N-Acetyl-D-glucosamine(anhydrous)N-Acetylmuramyl-tetrapeptide | periplasm | - | WP_005864889.1 or WP_005865731.1 or WP_005866222.1 | -
N-Acetyl-D-glucosamine(anhydrous)N-Acetylmuramyl-tetrapeptide amidase (periplasm) | N-Acetyl-D-glucosamine(anhydrous)N-Acetylmuramyl-tetrapeptide + H2O => L-alanine-D-glutamate-meso-2,6-diaminoheptanedioate-D-alanine + N-Acetyl-D-glucosamine(anhydrous)N-Acetylmuramic acid | periplasm | - | WP_005865278.1 | -
Tetrapeptide L,D-carboxypeptidase (periplasm) | L-alanine-D-glutamate-meso-2,6-diaminoheptanedioate-D-alanine + H2O => L-alanine-D-glutamate-meso-2,6-diaminoheptanedioate + D-Alanine | periplasm | - | - | -
Murein lytic transglycosylase (murein4p3p) (periplasm) | Two linked disacharide tetrapeptide and tripeptide murein units (uncrosslinked, middle of chain) => N-Acetyl-D-glucosamine(anhydrous)N-Acetylmuramyl-tripeptide + N-Acetyl-D-glucosamine(anhydrous)N-Acetylmuramyl-tetrapeptide | periplasm | - | WP_005864889.1 or WP_005865731.1 or WP_005866222.1 | -
N-Acetyl-D-glucosamine(anhydrous)N-Acetylmuramyl-tripeptide amidase (periplasm) | N-Acetyl-D-glucosamine(anhydrous)N-Acetylmuramyl-tripeptide + H2O => L-alanine-D-glutamate-meso-2,6-diaminoheptanedioate + N-Acetyl-D-glucosamine(anhydrous)N-Acetylmuramic acid | periplasm | - | WP_005865278.1 | -
Murein lytic transglycosylase (murein3p3p) (periplasm) | Two linked disacharide tripeptide murein units (uncrosslinked, middle of chain) => 2 N-Acetyl-D-glucosamine(anhydrous)N-Acetylmuramyl-tripeptide | periplasm | - | WP_005864889.1 or WP_005865731.1 or WP_005866222.1 | -